(R)-pantothenate biosynthesis in Wigglesworthia glossinidia endosymbiont of Glossina morsitans morsitans (Yale colony)

Class: Cofactor biosynthesis. Proteins placed by automatic annotation (unreviewed entries).

Sub-pathway: (R)-pantoate from 3-methyl-2-oxobutanoate
Step 1 of 2: 3-methyl-2-oxobutanoate hydroxymethyltransferase (EC 2.1.2.11). Genes: panB (WIGMOR_0311, H6Q5V2)
  (6R)-5,10-methylene-5,6,7,8-tetrahydrofolate + 3-methyl-2-oxobutanoate + H2O = 2-dehydropantoate + (6S)-5,6,7,8-tetrahydrofolate [RHEA:11824]
Step 2 of 2: 2-dehydropantoate 2-reductase (EC 1.1.1.169). Genes: panE (WIGMOR_0637, H6Q5G7)
  (R)-pantoate + NADP(+) = 2-dehydropantoate + NADPH + H(+) [RHEA:16233]

Sub-pathway: (R)-pantothenate from (R)-pantoate and beta-alanine
Step 1 of 1: pantoate--beta-alanine ligase (AMP-forming) (EC 6.3.2.1). Genes: panC (WIGMOR_0312, H6Q5V3)
  (R)-pantoate + beta-alanine + ATP = (R)-pantothenate + AMP + diphosphate + H(+) [RHEA:10912]
